Purine synthesis in Methyloversatilis universalis EHg5
Subsystem of AGORA2 Methyloversatilis universalis EHg5, a genome-scale metabolic model of Methyloversatilis universalis EHg5, version 2.01. It holds 11 reactions and 11 genes.
Reactions are grouped by the subsystem they have in other AGORA2 strains.

1. adenylsuccinate lyase, EC 4.3.2.2
   N6-(1,2-Dicarboxyethyl)-AMP <-> AMP + Fumarate  (cytoplasm)
   Genes: WP_018228386.1 or METUNV2_RS0104935 or WP_018228386.1 or METUNV2_RS0104935

2. adenylosuccinate lyase, EC 4.3.2.2
   (S)-2-[5-Amino-1-(5-phospho-D-ribosyl)imidazole-4-carboxamido]succinate <-> 5-Amino-1-(5-Phospho-D-ribosyl)imidazole-4-carboxamide + Fumarate  (cytoplasm)
   Genes: WP_018228386.1 or METUNV2_RS0104935 or WP_018228386.1 or METUNV2_RS0104935

3. Phosphoribosylaminoimidazolecarboxamide Formyltransferase, EC 2.1.2.3
   10-Formyltetrahydrofolate + 5-Amino-1-(5-Phospho-D-ribosyl)imidazole-4-carboxamide <-> 5-Formamido-1-(5-phospho-D-ribosyl)imidazole-4-carboxamide + 5,6,7,8-Tetrahydrofolate  (cytoplasm)
   Genes: 999628.3.3005_12.peg

4. IMP Cyclohydrolase, EC 2.1.2.3, 3.5.4.10
   H2O + IMP <-> 5-Formamido-1-(5-phospho-D-ribosyl)imidazole-4-carboxamide  (cytoplasm)
   Genes: 999628.3.3005_12.peg

5. Glutamine Phosphoribosyldiphosphate Amidotransferase, EC 2.4.2.14
   L-glutamine + H2O + 5-Phospho-alpha-D-ribose 1-diphosphate -> L-glutamate + Diphosphate + 5-Phospho-beta-D-ribosylamine  (cytoplasm)
   Genes: 999628.3.2609.peg

6. phosphoribosylglycinamide synthetase, EC 6.3.4.13
   ATP + Glycine + 5-Phospho-beta-D-ribosylamine -> ADP + N1-(5-Phospho-D-ribosyl)glycinamide + H+ + phosphate  (cytoplasm)
   Genes: 999628.3.3006.peg

7. phosphoribosylglycinamide formyltransferase, irreversible, EC 2.1.2.2
   10-Formyltetrahydrofolate + N1-(5-Phospho-D-ribosyl)glycinamide -> N2-Formyl-N1-(5-phospho-D-ribosyl)glycinamide + H+ + 5,6,7,8-Tetrahydrofolate  (cytoplasm)
   Genes: 999628.3.2727_3.peg

8. Phosphoribosylformylglycinamidine Synthase, EC 6.3.5.3
   ATP + N2-Formyl-N1-(5-phospho-D-ribosyl)glycinamide + L-glutamine + H2O -> ADP + 2-(Formamido)-N1-(5-phospho-D-ribosyl)acetamidine + L-glutamate + H+ + phosphate  (cytoplasm)
   Genes: 999628.3.1424_5_6.peg or 999628.3.1424_5_6.peg

9. phosphoribosylaminoimidazole synthase, EC 6.3.3.1
   ATP + 2-(Formamido)-N1-(5-phospho-D-ribosyl)acetamidine -> ADP + 5-amino-1-(5-phospho-D-ribosyl)imidazole + 2 H+ + phosphate  (cytoplasm)
   Genes: 999628.3.2404_8.peg

10. Phosphoribosylaminoimidazole carboxylase, EC 4.1.1.21
   5-amino-1-(5-phospho-D-ribosyl)imidazole + ATP + Bicarbonate -> 5-amino-1-(5-phospho-D-ribosyl)imidazole-4-carboxylate + ADP + H+ + phosphate  (cytoplasm)
   Genes: 999628.3.2023_9.peg or 999628.3.2024_22.peg

11. phosphoribosylaminoimidazolesuccinocarboxamide synthase, EC 6.3.2.6
   5-amino-1-(5-phospho-D-ribosyl)imidazole-4-carboxylate + L-aspartate + ATP -> (S)-2-[5-Amino-1-(5-phospho-D-ribosyl)imidazole-4-carboxamido]succinate + ADP + H+ + phosphate  (cytoplasm)
   Genes: 999628.3.2906_10.peg